A KEGG organism pathway
Organism: Rosa chinensis (China rose) (Eukaryotes > Plants > Eudicots > Rose family)
Derived from the reference map by orthology, which does not show that the pathway is active here.

## Genes
- 112168872: N-glycosylase/DNA lyase OGG1 [K03660; EC 3.2.2.-, 4.2.99.18]
- 112175382: putative DNA glycosylase At3g47830 [K10773; EC 3.2.2.-, 4.2.99.18]
- 112192436: putative DNA glycosylase At3g47830 [K10773; EC 3.2.2.-, 4.2.99.18]
- 112196561: endonuclease III homolog 1, chloroplastic isoform X3 [K10773; EC 3.2.2.-, 4.2.99.18]
- 112195856: uracil-DNA glycosylase, mitochondrial [K03648; EC 3.2.2.27]
- 112167218: adenine DNA glycosylase isoform X1 [K03575; EC 3.2.2.31]
- 112194798: DNA-3-methyladenine glycosylase [K03652; EC 3.2.2.21]
- 112192650: methyl-CpG-binding domain protein 4 isoform X1 [K10801; EC 3.2.2.-]
- 112165420: polynucleotide 3'-phosphatase ZDP isoform X1 [K08073; EC 3.1.3.32, 2.7.1.78]
- 112167079: tyrosyl-DNA phosphodiesterase 1 isoform X1 [K10862; EC 3.1.4.-]
- 112199835: DNA polymerase lambda [K03512; EC 2.7.7.7, 4.2.99.-]
- 112200406: DNA polymerase lambda isoform X1 [K03512; EC 2.7.7.7, 4.2.99.-]
- 112174599: poly [ADP-ribose] polymerase 1 isoform X2 [K24070; EC 2.4.2.30]
- 112173558: poly [ADP-ribose] polymerase 2 isoform X1 [K28005; EC 2.4.2.30]
- 112203797: protein ADP-ribosyltransferase PARP3 [K10798; EC 2.4.2.-]
- 112190452: poly(ADP-ribose) glycohydrolase 1 isoform X1 [K07759; EC 3.2.1.143]
- 112192537: transcription factor bHLH140 isoform X1 [K10863; EC 3.6.1.70, 3.6.1.71, 3.6.1.72]
- 112188060: DNA-repair protein XRCC1 [K10803]
- 112187222: DNA polymerase delta catalytic subunit isoform X1 [K02327; EC 2.7.7.7]
- 112192174: DNA polymerase delta small subunit [K02328]
- 112168379: nucleolar protein dao-5 isoform X1 [K03504]
- 112168381: uncharacterized protein LOC112168381 [K03504]
- 112203493: nucleolar protein dao-5 [K03504]
- 112188178: DNA polymerase delta subunit 4 [K03505]
- 112168225: DNA polymerase epsilon catalytic subunit A [K02324; EC 2.7.7.7]
- 112175095: DNA polymerase epsilon subunit B isoform X4 [K02325; EC 2.7.7.7]
- 112168159: DNA polymerase epsilon subunit 3 [K02326; EC 2.7.7.7]
- 112165739: proliferating cell nuclear antigen [K04802]
- 112168051: proliferating cell nuclear antigen [K04802]
- 112170247: proliferating cell nuclear antigen [K04802]
- 112164646: replication factor C subunit 1 [K10754]
- 112173232: replication factor C subunit 4 [K10755]
- 112176132: replication factor C subunit 2 [K10755]
- 112168874: replication factor C subunit 3 [K10756]
- 112187419: uncharacterized protein LOC112187419 [K10756]
- 112194216: replication factor C subunit 3 [K10756]
- 112195302: replication factor C subunit 3 [K10756]
- 112195432: flap endonuclease 1 isoform X1 [K04799; EC 3.1.-.-]
- 112168234: DNA ligase 1 [K10747; EC 6.5.1.1, 6.5.1.6, 6.5.1.7]
- 112188696: formamidopyrimidine-DNA glycosylase isoform X1 [K10563; EC 3.2.2.23, 4.2.99.18]
- 112171967: putative DNA-3-methyladenine glycosylase YfjP [K01247; EC 3.2.2.21]
- 112187672: DNA-3-methyladenine glycosylase 1 [K01247; EC 3.2.2.21]
- 112167812: uncharacterized protein LOC112167812 [K01246; EC 3.2.2.20]
- 112174282: probable GMP synthase [glutamine-hydrolyzing] [K01246; EC 3.2.2.20]
- 112186079: probable GMP synthase [glutamine-hydrolyzing] [K01246; EC 3.2.2.20]
- 112199969: DNA-3-methyladenine glycosylase [K01246; EC 3.2.2.20]
- 112201987: probable GMP synthase [glutamine-hydrolyzing] [K01246; EC 3.2.2.20]
- 112191484: DNA-(apurinic or apyrimidinic site) endonuclease, chloroplastic isoform X1 [K01142; EC 3.1.11.2]
- 112165370: DNA polymerase I B, chloroplastic/mitochondrial [K02335; EC 2.7.7.7]

The pathway described above: Base excision repair - Rosa chinensis (China rose)
KEGG pathway rcn03410
Class: Genetic Information Processing > Replication and repair

Base excision repair (BER) is the predominant DNA damage repair pathway for the processing of small base lesions, derived from oxidation and alkylation damages. BER is normally defined as DNA repair initiated by lesion-specific DNA glycosylases and completed by either of the two sub-pathways: short-patch BER where only one nucleotide is replaced and long-patch BER where 2-13 nucleotides are replaced. Each sub-pathway of BER relies on the formation of protein complexes that assemble at the site of the DNA lesion and facilitate repair in a coordinated fashion. This process of complex formation appears to provide an increase in specificity and efficiency to the BER pathway, thereby facilitating the maintenance of genome integrity by preventing the accumulation of highly toxic repair intermediates.
